Mitochondrial gene expression
Organism: Pan troglodytes. WikiPathways WP391.
This pathway was inferred from Homo sapiens pathway WP391.gpml (WP391_r139885) with a 100.0% conversion rate.
Classified as: mitochondrial transcription pathway

Numerous nuclear-encoded genes co-ordinate the expression of genes encoded on the mitochondrial genome.

Steps of the pathway (the order is not curated; it follows the arrows of the diagram):
1. PPRC1 -> NRF1
2. cAMP -> PKA
3. PKA -> CREB1
4. CREB1 -> PPARGC1A
5. PPARGC1A -> NRF1
6. PPARGC1A -> GABPA
7. PPARGC1A -> GABPB1
8. PPARGC1A -> ESRRA
9. PPARGC1B -> NRF1
10. TFB1M is linked to TFAM
11. TFAM is linked to TFB2M
12. TFAM is linked to POLRMT
13. Ca²⁺ -> CAMK4
14. Ca²⁺ -> PPP3CA
15. CAMK4 -> CREB1
16. PPP3CA -> PPARGC1A
17. MYEF2 -> PPARGC1A

Also drawn, without a connecting line: HCFC1; MTERF3; SP1; cGMP

Gene products (19): TFAM, HCFC1, TFB1M, TFB2M, PPRC1, MTERF3, MTERF1, GABPA, POLRMT, ESRRA, NRF1, GABPB1, SP1, PPARGC1A, PPARGC1B, MYEF2, CAMK4, CREB1, PPP3CA

Small molecules: cGMP, cAMP, Ca²⁺

References:
- Scarpulla RC (2008) Transcriptional paradigms in mammalian mitochondrial biogenesis and function. Physiol Rev. PMID 18391175